One subsystem of phaeogem Pylaiella littoralis, a genome-scale metabolic model of Pylaiella littoralis: 4 reactions and 23 genes.

1. alpha-D-Glucose 1-phosphate 1,6-phosphomutase
   α-D-glucopyranose 1-phosphate <=> D-glucopyranose 6-phosphate  (cytosol)
   Genes: (P_littoralis_Contig161_61_1) or (P_littoralis_Contig10_144_2) or (P_littoralis_Contig31_4_1) or (P_littoralis_Contig605_1_3) or (P_littoralis_Contig449_27_1) or (P_littoralis_Contig15_25_1) or (P_littoralis_Contig186_115_1) or (P_littoralis_Contig688_17_1) or (P_littoralis_Contig994_13_1 and P_littoralis_Contig154_103_1 and P_littoralis_Contig15_25_1) or (P_littoralis_Contig994_13_1)

2. RXN-761
   ADP-α-D-glucose + D-glucopyranose 6-phosphate => H+ + α,α-trehalose 6-phosphate + ADP  (cytosol)
   Genes: (P_littoralis_Contig143_4_1) or (P_littoralis_Contig643_29_1) or (P_littoralis_Contig143_4_1 and P_littoralis_Contig643_29_1) or (P_littoralis_Contig37_51_1) or (P_littoralis_Contig194_85_4)

3. Trehalose-6-phosphate phosphohydrolase
   α,α-trehalose 6-phosphate + H2O => α,α-trehalose + phosphate  (cytosol)
   Genes: (P_littoralis_Contig66_49_33) or (P_littoralis_Contig37_51_1) or (P_littoralis_Contig110_54_1) or (P_littoralis_Contig643_29_1) or (P_littoralis_Contig460_17_6) or (P_littoralis_Contig276_36_1 and P_littoralis_Contig276_25_1) or (P_littoralis_Contig66_51_1) or (P_littoralis_Contig194_85_4) or (P_littoralis_Contig143_4_1) or (P_littoralis_Contig312_43_1) or (P_littoralis_Contig66_52_1) or (P_littoralis_Contig143_4_1 and P_littoralis_Contig643_29_1)

4. RXN-18777
   a (1→4)-α-D-glucan => a GlgE-glycogen  (cytosol)
   Genes: P_littoralis_Contig487_20_1

Subsystem: glycogen biosynthesis III (from alpha-maltose 1-phosphate)